Organism: Erigeron canadensis
Source: MapMan bin assignment (PLAZA 5.0)

Subunit A (1):
ECA238G1701

Subunit B (1):
ECA248G1744

MapMan bin: Cell cycle organisation > organellar DNA replication > DNA gyrase complex
Identifier: 13.5.3
Parent bin: Cell cycle organisation > organellar DNA replication
Child terms with annotated genes: Cell cycle organisation > organellar DNA replication > DNA gyrase complex > subunit A (1); Cell cycle organisation > organellar DNA replication > DNA gyrase complex > subunit B (1)
